L-lysine biosynthesis via AAA pathway in Hymenobacter rubripertinctus

Class: Amino-acid biosynthesis. Proteins placed by automatic annotation (unreviewed entries).

Sub-pathway: L-lysine from L-alpha-aminoadipate (fungal route)
Step 3 of 3: saccharopine dehydrogenase (NAD(+), L-lysine-forming) (EC 1.5.1.7). Genes: D0T11_03980 (A0A418R6H2)
  L-saccharopine + NAD(+) + H2O = L-lysine + 2-oxoglutarate + NADH + H(+) [RHEA:12440]
